Protein modification > phosphorylation > protein serine/threonine phosphatase superfamily > PPP Fe-Zn-dependent phosphatase families > PP7-class phosphatase
Physcomitrium patens, MapMan bin assignment (MapMan store resource 542)

Identifier: 18.4.25.1.6
Parent bin: Protein modification > phosphorylation > protein serine/threonine phosphatase superfamily > PPP Fe-Zn-dependent phosphatase families

Genes assigned to this bin (3):
- pp3c15_19370v3.1
- pp3c22_17230v3.1
- pp3c9_19490v3.1
